Butanoate metabolism - Solanum dulcamara (climbing nightshade)
KEGG pathway sdul00650
Organism: Solanum dulcamara (climbing nightshade) (Eukaryotes > Plants > Eudicots > Nightshade family)
Genes are placed on KEGG's reference pathway by orthology. The organism may not use every step.
Class: Metabolism > Carbohydrate metabolism

## GABA (gamma-Aminobutyrate) shunt (module M00027, complete in this genome)
(1) L-Glutamate => 4-Aminobutanoate. L-Glutamate <=> 4-Aminobutanoate + CO2 (R00261, EC 4.1.1.15). Catalysed by glutamate decarboxylase: 129887918, 129871095, 129880982, 129895264, 129896341.
(2) 4-Aminobutanoate <=> Succinate semialdehyde. 4-Aminobutanoate + Pyruvate <=> Succinate semialdehyde + L-Alanine (R10178, EC 2.6.1.96). Catalysed by 4-aminobutyrate---pyruvate transaminase: 129870802, 129892374, 129871395.
(3) Succinate semialdehyde => Succinate. Succinate semialdehyde + NAD+ + H2O <=> Succinate + NADH + H+ (R00713, EC 1.2.1.24). Catalysed by succinate-semialdehyde dehydrogenase, mitochondrial: 129883184.

## Ketone body biosynthesis, acetyl-CoA => acetoacetate/3-hydroxybutyrate/acetone (module M00088, partly present)
(1) Acetyl-CoA <=> Acetoacetyl-CoA. 2 Acetyl-CoA <=> CoA + Acetoacetyl-CoA (R00238, EC 2.3.1.9). Catalysed by acetyl-CoA C-acetyltransferase: 129892212, 129880626, 129871302.
(2) Acetoacetyl-CoA + Acetyl-CoA => (S)-3-Hydroxy-3-methylglutaryl-CoA. (S)-3-Hydroxy-3-methylglutaryl-CoA + CoA <=> Acetyl-CoA + H2O + Acetoacetyl-CoA (R01978, EC 2.3.3.10). Catalysed by hydroxymethylglutaryl-CoA synthase: 129888695, 129889964, 129889965, 129879841.
(3) (S)-3-Hydroxy-3-methylglutaryl-CoA => Acetoacetate + Acetyl-CoA. (S)-3-Hydroxy-3-methylglutaryl-CoA <=> Acetyl-CoA + Acetoacetate (R01360, EC 4.1.3.4). Catalysed by hydroxymethylglutaryl-CoA lyase: 129887174, 129902652.
(4) Acetoacetate <=> (R)-3-Hydroxybutanoate. Reaction R01361. No gene is listed for this step.
(5) From the product of step 3: Acetoacetate => Acetone. Reaction R01366. No gene is listed for this step.

## Further reactions
Pyruvate => (S)-2-Acetolactate. (S)-2-Acetolactate + CO2 <=> 2 Pyruvate (R00226, EC 2.2.1.6). Catalysed by acetolactate synthase I/II/III large subunit: 129893820; acetolactate synthase I/III small subunit: 129898799, 129870273.
Butanoic acid => Butanoyl-CoA. ATP + Butanoic acid + CoA <=> AMP + Diphosphate + Butanoyl-CoA (R01176, EC 6.2.1.2). Catalysed by acetate/butyrate---CoA ligase: 129887350, 129883654.
Crotonoyl-CoA <=> (S)-3-Hydroxybutanoyl-CoA. (S)-3-Hydroxybutanoyl-CoA <=> Crotonoyl-CoA + H2O (R03026, EC 4.2.1.17). Catalysed by enoyl-CoA hydratase: 129887364; enoyl-CoA hydratase / long-chain 3-hydroxyacyl-CoA dehydrogenase: 129879807.
(S)-3-Hydroxybutanoyl-CoA <=> Acetoacetyl-CoA. (S)-3-Hydroxybutanoyl-CoA + NADP+ <=> Acetoacetyl-CoA + NADPH + H+ (R01976, EC 1.1.1.157). Catalysed by 3-hydroxybutyryl-CoA dehydrogenase: 129891971.
2-Oxoglutarate => 2-Hydroxyglutarate. 2-Hydroxyglutarate + FAD <=> 2-Oxoglutarate + FADH2 (R03534, EC 1.1.99.2). Catalysed by 2-hydroxyglutarate dehydrogenase: 129876398.
4-Hydroxybutanoic acid <=> Succinate semialdehyde. 4-Hydroxybutanoic acid + NADP+ <=> Succinate semialdehyde + H+ + NADPH (R09281, EC 1.1.1.-). Catalysed by glyoxylate/succinic semialdehyde reductase: 129882565, 129896257.

## Compounds on the reference map, across all species
Pyruvate; Acetyl-CoA; L-Glutamate; 2-Oxoglutarate; Succinate; Succinyl-CoA; Fumarate; Methanol; Butanoyl-CoA; Acetoacetate; Acetone; Succinate semialdehyde; Butanoic acid; Acetoacetyl-CoA; 4-Aminobutanoate; (S)-3-Hydroxy-3-methylglutaryl-CoA; (R)-Malate; Diacetyl; (R)-Acetoin; Crotonoyl-CoA; 4-Hydroxybutanoic acid; (R)-3-Hydroxybutanoate; (S)-3-Hydroxybutanoyl-CoA; Maleic acid; Butanal; (S)-Acetoin; Propan-2-ol; Vinylacetyl-CoA; Glutaconyl-1-CoA; Butanoylphosphate; 2-Hydroxyglutarate; (R,R)-Butane-2,3-diol; (S,S)-Butane-2,3-diol; 2-Hydroxyglutaryl-CoA; (R)-3-Hydroxybutanoyl-CoA; (R)-3-((R)-3-Hydroxybutanoyloxy)butanoate; (S)-2-Acetolactate; 1-Butanol; Poly-beta-hydroxybutyrate; 3-Butynoate; 3-Butyn-1-al; 3-Butyn-1-ol; 4-Hydroxybutyryl-CoA; Methyl acetate; meso-2,3-Butanediol; Propane; Butane

## Modules complete in this genome
GABA (gamma-Aminobutyrate) shunt (M00027)

## Related pathways
Glycolysis / Gluconeogenesis; Citrate cycle (TCA cycle); Alanine, aspartate and glutamate metabolism; Arginine and proline metabolism; Pyruvate metabolism; Vitamin B6 metabolism
